Pathway: Methane metabolism - Leptogranulimonas caecicola
KEGG pathway lcal00680
Organism: Leptogranulimonas caecicola (Prokaryotes > Bacteria > Actinomycetota > Leptogranulimonas)
Projected from a reference pathway through KEGG orthologs, so not all of it need apply to this organism.
Class: Metabolism > Energy metabolism

Methane is metabolized principally by methanotrophs and methanogens in the global carbon cycle. Methanotrophs consume methane as the only source of carbon, while methanogens produce methane as a metabolic byproduct. Methylotrophs, which are microorganisms that can obtain energy for growth by oxidizing one-carbon compounds, such as methanol and methane, are situated between methanotrophs and methanogens. Methanogens can obtain energy for growth by converting a limited number of substrates to methane under anaerobic conditions. Three types of methanogenic pathways are known: CO2 to methane, methanol to methane, and acetate to methane. Methanogens use 2-mercaptoethanesulfonate (CoM; coenzyme M) as the terminal methyl carrier in methanogenesis and have four enzymes for CoM biosynthesis. Coenzyme B-Coenzyme M heterodisulfide reductase (Hdr), requiring for the final reaction steps of methanogenic pathway, is divided into two types: cytoplasmic HdrABC in most methanogens and membrane-bound HdrED in Methanosarcina species. In methanotrophs and methyltrophs methane is oxidized to form formaldehyde, which is at the diverging point for further oxidation to CO2 for energy source and assimilation for biosynthesis. There are three pathways that convert formaldehyde to C2 or C3 compounds: serine pathway, ribulose monophosphate pathway, and xylulose monophosphate pathway. The first two pathways are found in prokaryotes and the third is found in yeast. As a special case of methylotrophs, various amines can be used as carbon sources in trimethylamine metabolism.

Serine biosynthesis, glycerate-3P => serine (module M00020, partly present)
1) 3-Phospho-D-glycerate => 3-Phosphonooxypyruvate. 3-Phospho-D-glycerate + NAD+ <=> 3-Phosphonooxypyruvate + NADH + H+ (R01513, EC 1.1.1.95). Catalysed by D-3-phosphoglycerate dehydrogenase / 2-oxoglutarate reductase: ATTO_13140.
2) 3-Phosphonooxypyruvate => O-Phospho-L-serine. O-Phospho-L-serine + 2-Oxoglutarate <=> 3-Phosphonooxypyruvate + L-Glutamate (R04173, EC 2.6.1.52). Catalysed by phosphoserine aminotransferase: ATTO_13130.
3) O-Phospho-L-serine => L-Serine. Reaction R00582. No gene is listed for this step.

Formaldehyde assimilation, ribulose monophosphate pathway (module M00345, partly present)
1) D-Ribulose 5-phosphate + Formaldehyde => D-arabino-Hex-3-ulose 6-phosphate. Reaction R05338. No gene is listed for this step.
2) D-arabino-Hex-3-ulose 6-phosphate => D-Fructose 6-phosphate. Reaction R05339. No gene is listed for this step.
3) D-Fructose 6-phosphate => D-Fructose 1,6-bisphosphate. ATP + D-Fructose 6-phosphate <=> ADP + D-Fructose 1,6-bisphosphate (R00756, EC 2.7.1.11). Catalysed by ATP-dependent phosphofructokinase / diphosphate-dependent phosphofructokinase: pfp (ATTO_15750), pfkA3 (ATTO_16420).
4) D-Fructose 1,6-bisphosphate <=> D-Glyceraldehyde 3-phosphate. D-Fructose 1,6-bisphosphate <=> Glycerone phosphate + D-Glyceraldehyde 3-phosphate (R01068, EC 4.1.2.13). Catalysed by fructose-bisphosphate aldolase, class II: ATTO_13640.

Further reactions
* 2-Phospho-D-glycerate <=> Phosphoenolpyruvate. 2-Phospho-D-glycerate <=> Phosphoenolpyruvate + H2O (R00658, EC 4.2.1.11). Catalysed by enolase 1/2/3: eno (ATTO_13540).
* Phosphoenolpyruvate => Oxaloacetate. Orthophosphate + Oxaloacetate <=> H2O + Phosphoenolpyruvate + CO2 (R00345, EC 4.1.1.31). Catalysed by phosphoenolpyruvate carboxylase: ppc (ATTO_05910).
* Acetate <=> Acetyl phosphate. ATP + Acetate <=> ADP + Acetyl phosphate (R00315, EC 2.7.2.1). Catalysed by acetate kinase: ATTO_10720.
* Acetyl phosphate <=> Acetyl-CoA. Acetyl-CoA + Orthophosphate <=> CoA + Acetyl phosphate (R00230, EC 2.3.1.8). Catalysed by phosphate acetyltransferase: eutD (ATTO_10630).
* D-Fructose 1,6-bisphosphate => D-Fructose 6-phosphate. D-Fructose 1,6-bisphosphate + H2O <=> D-Fructose 6-phosphate + Orthophosphate (R00762, EC 3.1.3.11). Catalysed by fructose-1,6-bisphosphatase III: fbp (ATTO_07540).
* 2-Phospho-D-glycerate <=> 3-Phospho-D-glycerate (R01518, EC 5.4.2.11, 5.4.2.12). Catalysed by 2,3-bisphosphoglycerate-dependent phosphoglycerate mutase: gpmA (ATTO_13800); 2,3-bisphosphoglycerate-independent phosphoglycerate mutase: gpmI (ATTO_06600).
